Phytohormone action > signalling peptides > NCRP (non-cysteine-rich-peptide) category > CLE-peptide activity > CLE-precursor polypeptide
Spirodela polyrhiza, MapMan bin assignment (MapMan store resource 545)

Identifier: 11.10.1.10.1
Parent bin: Phytohormone action > signalling peptides > NCRP (non-cysteine-rich-peptide) category > CLE-peptide activity

Genes assigned to this bin (7):
spipo1g0035800 spipo26g0020700 spipo2g0088900 spipo4g0107800 spipo5g0004200 spipo8g0047600 spipo8g0047700
